One subsystem of EMBL GEMs Azotobacter vinelandii CA, a genome-scale metabolic model of Azotobacter vinelandii CA: 5 reactions and 2 genes.
The model file names no subsystems; reactions are grouped by the subsystem or pathway that their identifiers have in BiGG, VMH, KEGG or MetaCyc, so a group may be only a fragment of its pathway.

reaction | equation | compartment | EC | gene rule | PMID
3-hydroxyacyl-CoA dehydratase (3-hydroxyisobutyryl-CoA) (mitochondria) | H2O + 2-Methylprop-2-enoyl-CoA → (S)-3-Hydroxyisobutyryl-CoA | cytosol | 4.2.1.17 | - | -
2 Methylprop 2 enoyl CoA  2 Methylbut 2 enoyl CoA | H2O + Trans-2-Methylbut-2-enoyl-CoA ⇌ (S)-3-Hydroxy-2-methylbutyryl-CoA | cytosol | 4.2.1.17 | ACZ5DL_RS17330 | -
3 hydroxyacyl CoA dehydrogenase  2 Methylacetoacetyl CoA | NAD+ + (S)-3-Hydroxy-2-methylbutyryl-CoA ⇌ H+ + NADH + 2-Methyl-3-acetoacetyl-CoA | cytosol | 1.1.1.35 | - | -
2-Methylacetyl-CoA thiolase | CoA + 2-Methyl-3-acetoacetyl-CoA → Acetyl-CoA + Propanoyl-CoA | cytosol | 2.3.1.9 | ACZ5DL_RS12590 | -
2-oxoisovalerate dehydrogenase (acylating; 3-methyl-2-oxopentanoate) | (S)-3-Methyl-2-oxopentanoate + CoA + NAD+ → CO2 + NADH + 2-Methylbutanoyl-CoA | cytosol | 1.2.1.25 | - | -

Subsystem: Valine, leucine and isoleucine degradation